Organism: Fuerstiella marisgermanici. Proteins placed by automatic annotation (unreviewed entries).

Sub-pathway: L-histidine from 5-phospho-alpha-D-ribose 1-diphosphate
Step 1 of 9: ATP phosphoribosyltransferase (EC 2.4.2.17). Genes: hisG (Fuma_01972, A0A1P8WE79)
  1-(5-phospho-beta-D-ribosyl)-ATP + diphosphate = 5-phospho-alpha-D-ribose 1-diphosphate + ATP [RHEA:18473]
Step 3 of 9: phosphoribosyl-AMP cyclohydrolase (EC 3.5.4.19); phosphoribosyl-ATP diphosphatase (EC 3.6.1.31). Genes: hisI (Fuma_01971, A0A1P8WE94)
  1-(5-phospho-beta-D-ribosyl)-5'-AMP + H2O = 1-(5-phospho-beta-D-ribosyl)-5-[(5-phospho-beta-D-ribosylamino)methylideneamino]imidazole-4-carboxamide [RHEA:20049]
  1-(5-phospho-beta-D-ribosyl)-ATP + H2O = 1-(5-phospho-beta-D-ribosyl)-5'-AMP + diphosphate + H(+) [RHEA:22828]
Step 4 of 9: 1-(5-phosphoribosyl)-5-[(5-phosphoribosylamino)methylideneamino]imidazole-4-carboxamide isomerase (EC 5.3.1.16). Genes: hisA_1 (Fuma_00299, A0A1P8W9I2)
  1-(5-phospho-beta-D-ribosyl)-5-[(5-phospho-beta-D-ribosylamino)methylideneamino]imidazole-4-carboxamide = 5-[(5-phospho-1-deoxy-D-ribulos-1-ylimino)methylamino]-1-(5-phospho-beta-D-ribosyl)imidazole-4-carboxamide [RHEA:15469]
Step 5 of 9: imidazole glycerol-phosphate synthase (EC 4.3.2.10). Genes: hisF (Fuma_04832, A0A1P8WMA5)
  5-[(5-phospho-1-deoxy-D-ribulos-1-ylimino)methylamino]-1-(5-phospho-beta-D-ribosyl)imidazole-4-carboxamide + L-glutamine = D-erythro-1-(imidazol-4-yl)glycerol 3-phosphate + 5-amino-1-(5-phospho-beta-D-ribosyl)imidazole-4-carboxamide + L-glutamate + H(+) [RHEA:24793]
Step 5 of 9: imidazole glycerol-phosphate synthase (EC 4.3.2.10); glutaminase (EC 3.5.1.2). Genes: hisH (Fuma_00300, A0A1P8W9J6)
  5-[(5-phospho-1-deoxy-D-ribulos-1-ylimino)methylamino]-1-(5-phospho-beta-D-ribosyl)imidazole-4-carboxamide + L-glutamine = D-erythro-1-(imidazol-4-yl)glycerol 3-phosphate + 5-amino-1-(5-phospho-beta-D-ribosyl)imidazole-4-carboxamide + L-glutamate + H(+) [RHEA:24793]
  L-glutamine + H2O = L-glutamate + NH4(+) [RHEA:15889]
Step 6 of 9: imidazoleglycerol-phosphate dehydratase (EC 4.2.1.19). Genes: hisB (Fuma_03552, A0A1P8WIR2)
  D-erythro-1-(imidazol-4-yl)glycerol 3-phosphate = 3-(imidazol-4-yl)-2-oxopropyl phosphate + H2O [RHEA:11040]
Step 7 of 9: histidinol-phosphate transaminase (EC 2.6.1.9). Genes: hisC (Fuma_01606, A0A1P8WD49)
  L-histidinol phosphate + 2-oxoglutarate = 3-(imidazol-4-yl)-2-oxopropyl phosphate + L-glutamate [RHEA:23744]
Step 9 of 9: histidinol dehydrogenase (EC 1.1.1.23). Genes: hisD (Fuma_00429, A0A1P8W9W1)
  L-histidinol + 2 NAD(+) + H2O = L-histidine + 2 NADH + 3 H(+) [RHEA:20641]

Pathway: L-histidine biosynthesis (amino-acid biosynthesis) in Fuerstiella marisgermanici.
